EMBL GEMs Rhodococcus corynebacterioides NBRC 14404: Nitrogen metabolism
Organism: Rhodococcus corynebacterioides NBRC 14404
4 reactions and 4 genes.
The model file names no subsystems; reactions are grouped by the subsystem or pathway that their identifiers have in BiGG, VMH, KEGG or MetaCyc, so a group may be only a fragment of its pathway.

1. Allantoinase, EC 3.5.2.5
   Allantoin + H2O => Allantoate + H+  (cytosol)
   Genes: RC2_RS05935 [WP_068144140_1]

2. Carboxylic acid dissociation
   CO2 + H2O <=> Carbonic acid  (cytosol)
   Genes: RC2_RS00350 [WP_068149227_1]

3. Nitric oxide dioxygenase, EC 1.14.12.17
   Nicotinamide adenine dinucleotide - reduced + 2 Nitric oxide + 2 O2 => H+ + Nicotinamide adenine dinucleotide + 2 Nitrate  (cytosol)
   Genes: RC2_RS15090 [WP_068146486_1] or RC2_RS11960 [WP_068152895_1]

4. Ureidoglycolate hydrolase, EC 3.5.3.19
   2 H+ + H2O + (-)-Ureidoglycolate => CO2 + Glyoxylate + 2 Ammonium  (cytosol)

Genes: RC2_RS05935, RC2_RS00350, RC2_RS15090, RC2_RS11960